A KEGG organism pathway
Organism: Companilactobacillus zhachilii (Prokaryotes > Bacteria > Bacilli > Companilactobacillus)
Derived from the reference map by orthology, which does not show that the pathway is active here.

Reactions
* Protoporphyrinogen IX => Protoporphyrin. Protoporphyrinogen IX + 3 Acceptor <=> Protoporphyrin + 3 Reduced acceptor (R12605, EC 1.3.99.-). Catalysed by protoporphyrinogen IX oxidase: D1B17_09370.
* Cob(II)yrinate a,c diamide => Adenosyl cobyrinate a,c diamide. 2 ATP + 2 Cob(II)yrinate a,c diamide + [Reduced NADPH---hemoprotein reductase] <=> 2 Triphosphate + 2 Adenosyl cobyrinate a,c diamide + [Oxidized NADPH---hemoprotein reductase] (R12184, EC 2.5.1.17). Catalysed by cob(I)alamin adenosyltransferase: D1B17_04135.
* Cob(I)yrinate a,c diamide => Adenosyl cobyrinate a,c diamide. Cob(I)yrinate a,c diamide + ATP <=> Adenosyl cobyrinate a,c diamide + Triphosphate (R05220, EC 2.5.1.17). Catalysed by cob(I)alamin adenosyltransferase: D1B17_04135.
* Cob(I)alamin => Cobamide coenzyme. ATP + Cob(I)alamin <=> Triphosphate + Cobamide coenzyme (R01492, EC 2.5.1.17). Catalysed by cob(I)alamin adenosyltransferase: D1B17_04135.
* Cobinamide => Adenosyl cobinamide. ATP + Cobinamide <=> Triphosphate + Adenosyl cobinamide (R07268, EC 2.5.1.17). Catalysed by cob(I)alamin adenosyltransferase: D1B17_04135.

Name of this pathway: Porphyrin metabolism - Companilactobacillus zhachilii
KEGG pathway lzh00860
Class: Metabolism > Metabolism of cofactors and vitamins

Porphyrins are a group of chemical compounds with the backbone ring structure consisting of four linked pyrrole units. Metal complexes of porphyrins, as well as those of corrinoids with the one-carbon shorter ring structure, play important biological roles. They include iron-containing heme, magnesium-containing chlorophyll, nickel-containing coenzyme F430 and cobalt-containing cobamide (such as vitamin B12 coenzyme) as shown in this map.
